Organism: Lactococcus lactis 1064-C11
Source: Lactococcus_lactis_1064_C11_PGDB PathoLogic 1.0 (computationally predicted pathway/genome database)

Reaction steps:
1. a β-D-glucuronoside + H2O => D-glucopyranuronate + an alcohol (EC 3.2.1.31)
   no enzyme is linked to this step in the database
2. D-glucopyranuronate <=> aldehydo-D-glucuronate (spontaneous)
3. aldehydo-D-glucuronate => D-fructuronate (EC 5.3.1.12)
   enzyme: Uronate isomerase, encoded by uxaC (PPHIGDPK_00471)

Genes (1): uxaC

This is the pathway β-D-glucuronide and D-glucuronate degradation

Identifier: PWY-7247
Synonyms: D-glucuronate catabolism; D-glucuronate degradation; glucuronic acid degradation; glucuronate degradation; β-D-glucuronide degradation
Pathway class: D-Glucuronate Degradation
Part of: superpathway of β-D-glucuronosides degradation
Linked pathways: D-fructuronate -> D-fructuronate degradation
Evidence: computational
